# Alanine, aspartate and glutamate metabolism - Georgenia wutianyii
KEGG pathway gez00250
Organism: Georgenia wutianyii (Prokaryotes > Bacteria > Actinomycetota > Georgenia)
Derived from the reference map by orthology, which does not show that the pathway is active here.
Class: Metabolism > Amino acid metabolism

[GABA (gamma-Aminobutyrate) shunt (module M00027, partly present)]
Step 1: L-Glutamate => 4-Aminobutanoate. L-Glutamate <=> 4-Aminobutanoate + CO2 (R00261, EC 4.1.1.15). Catalysed by glutamate decarboxylase: FE251_07075.
Step 2: 4-Aminobutanoate <=> Succinate semialdehyde. Reaction R01648 or R10178. No gene is listed for this step.
Step 3: Succinate semialdehyde => Succinate. Succinate semialdehyde + NAD+ + H2O <=> Succinate + NADH + H+ (R00713, EC 1.2.1.16). Catalysed by succinate-semialdehyde dehydrogenase / glutarate-semialdehyde dehydrogenase: FE251_04660. Alternatively: Succinate semialdehyde + NADP+ + H2O <=> Succinate + NADPH + H+ (R00714, EC 1.2.1.16, 1.2.1.79). Catalysed by succinate-semialdehyde dehydrogenase / glutarate-semialdehyde dehydrogenase: FE251_04660.

[Further reactions]
  L-Glutamate <=> Ammonia + 2-Oxoglutarate. L-Glutamate + NADP+ + H2O <=> 2-Oxoglutarate + Ammonia + NADPH + H+ (R00248, EC 1.4.1.13, 1.4.1.4). Catalysed by glutamate dehydrogenase (NADP+): FE251_14300; glutamate synthase (NADPH) large chain: gltB (FE251_08125); glutamate synthase (NADPH) small chain: FE251_08120.
  L-Glutamine + 2-Oxoglutarate => L-Glutamate. 2 L-Glutamate + NADP+ <=> L-Glutamine + 2-Oxoglutarate + NADPH + H+ (R00114, EC 1.4.1.13). Catalysed by glutamate synthase (NADPH) large chain: gltB; glutamate synthase (NADPH) small chain: FE251_08120.
  L-Glutamate => L-Glutamine. ATP + L-Glutamate + Ammonia <=> ADP + Orthophosphate + L-Glutamine (R00253, EC 6.3.1.2). Catalysed by glutamine synthetase: glnA (FE251_09010), glnA (FE251_09035).
  L-Glutamine => Ammonia + L-Glutamate. L-Glutamine + H2O <=> L-Glutamate + Ammonia (R00256, EC 3.5.1.2, 6.3.5.5). Catalysed by carbamoyl-phosphate synthase large subunit: carB (FE251_07185), FE251_11490; carbamoyl-phosphate synthase small subunit: carA (FE251_07180); phosphoribosylformylglycinamidine synthase subunit PurQ / glutaminase: purQ (FE251_14350).
  L-Glutamine => Carbamoyl phosphate. 2 ATP + L-Glutamine + HCO3- + H2O <=> 2 ADP + Orthophosphate + L-Glutamate + Carbamoyl phosphate (R00575, EC 6.3.5.5). Catalysed by carbamoyl-phosphate synthase large subunit: carB, FE251_11490; carbamoyl-phosphate synthase small subunit: carA.
  L-Glutamine => D-Glucosamine 6-phosphate. L-Glutamine + D-Fructose 6-phosphate <=> L-Glutamate + D-Glucosamine 6-phosphate (R00768, EC 2.6.1.16). Catalysed by glutamine---fructose-6-phosphate transaminase (isomerizing): glmS (FE251_12995).
  L-Glutamine => 5-Phosphoribosylamine. 5-Phosphoribosylamine + Diphosphate + L-Glutamate <=> L-Glutamine + 5-Phospho-alpha-D-ribose 1-diphosphate + H2O (R01072, EC 2.4.2.14). Catalysed by amidophosphoribosyltransferase: FE251_14270.
  (S)-1-Pyrroline-5-carboxylate <=> L-Glutamate. (S)-1-Pyrroline-5-carboxylate + NAD+ + 2 H2O <=> L-Glutamate + NADH + H+ (R00707, EC 1.2.1.88). Catalysed by RHH-type transcriptional regulator, proline utilization regulon repressor / proline dehydrogenase / delta 1-pyrroline-5-carboxylate dehydrogenase: FE251_02630.
  (S)-1-Pyrroline-5-carboxylate <=> L-Glutamate. (S)-1-Pyrroline-5-carboxylate + NADP+ + 2 H2O <=> L-Glutamate + NADPH + H+ (R00708, EC 1.2.1.88). Catalysed by RHH-type transcriptional regulator, proline utilization regulon repressor / proline dehydrogenase / delta 1-pyrroline-5-carboxylate dehydrogenase: FE251_02630.
  Pyruvate => L-Alanine. L-Alanine + NAD+ + H2O <=> Pyruvate + Ammonia + NADH + H+ (R00396, EC 1.4.1.1). Catalysed by alanine dehydrogenase: ald (FE251_14345).
  L-Aspartate <=> Oxaloacetate. L-Aspartate + 2-Oxoglutarate <=> Oxaloacetate + L-Glutamate (R00355, EC 2.6.1.1). Catalysed by aspartate aminotransferase: FE251_13410.
  L-Asparagine => L-Aspartate. L-Asparagine + H2O <=> L-Aspartate + Ammonia (R00485, EC 3.5.1.1). Catalysed by L-asparaginase: FE251_09095.
  L-Aspartate => Fumarate. L-Aspartate <=> Fumarate + Ammonia (R00490, EC 4.3.1.1). Catalysed by aspartate ammonia-lyase: aspA (FE251_12885).
  L-Aspartate => N6-(1,2-Dicarboxyethyl)-AMP. GTP + IMP + L-Aspartate <=> GDP + Orthophosphate + N6-(1,2-Dicarboxyethyl)-AMP (R01135, EC 6.3.4.4). Catalysed by adenylosuccinate synthase: FE251_14375.
  N6-(1,2-Dicarboxyethyl)-AMP => Fumarate. N6-(1,2-Dicarboxyethyl)-AMP <=> Fumarate + AMP (R01083, EC 4.3.2.2). Catalysed by adenylosuccinate lyase: purB (FE251_15000).
  L-Aspartate => N-Carbamoyl-L-aspartate. Carbamoyl phosphate + L-Aspartate <=> Orthophosphate + N-Carbamoyl-L-aspartate (R01397, EC 2.1.3.2). Catalysed by aspartate carbamoyltransferase catalytic subunit: FE251_07170.
  L-Aspartate => N-(L-Arginino)succinate. ATP + L-Citrulline + L-Aspartate <=> AMP + Diphosphate + N-(L-Arginino)succinate (R01954, EC 6.3.4.5). Catalysed by argininosuccinate synthase: FE251_10610.
  N-(L-Arginino)succinate => Fumarate. N-(L-Arginino)succinate <=> Fumarate + L-Arginine (R01086, EC 4.3.2.1). Catalysed by argininosuccinate lyase: argH (FE251_10605).

[Compounds on the reference map, across all species]
Ammonia; Pyruvate; L-Glutamate; 2-Oxoglutarate; Oxaloacetate; L-Alanine; Succinate; L-Aspartate; L-Glutamine; Fumarate; L-Asparagine; Citrate; Carbamoyl phosphate; Succinate semialdehyde; 4-Aminobutanoate; D-Glucosamine 6-phosphate; D-Aspartate; N-Carbamoyl-L-aspartate; 2-Oxoglutaramate; N-Acetyl-L-aspartate; 2-Oxosuccinamate; 5-Phosphoribosylamine; N-(L-Arginino)succinate; N6-(1,2-Dicarboxyethyl)-AMP; (S)-1-Pyrroline-5-carboxylate; N-Acetylaspartylglutamate; beta-Citryl-L-glutamate; N-Acetylaspartylglutamylglutamate

[Related pathways]
  Glycolysis / Gluconeogenesis; Citrate cycle (TCA cycle); Arginine biosynthesis; Purine metabolism; Pyrimidine metabolism; Glycine, serine and threonine metabolism; Monobactam biosynthesis; Lysine biosynthesis; Arginine and proline metabolism; Histidine metabolism; beta-Alanine metabolism; Cyanoamino acid metabolism; D-Amino acid metabolism; Glutathione metabolism; Amino sugar and nucleotide sugar metabolism; Pyruvate metabolism; Glyoxylate and dicarboxylate metabolism; Butanoate metabolism; C5-Branched dibasic acid metabolism; Nicotinate and nicotinamide metabolism; Pantothenate and CoA biosynthesis; Porphyrin metabolism; Nitrogen metabolism
